L-phenylalanine biosynthesis in Fodinibius halophilus

Class: Amino-acid biosynthesis. Proteins placed by automatic annotation (unreviewed entries).

Sub-pathway: phenylpyruvate from prephenate
Step 1 of 1: prephenate dehydratase (EC 4.2.1.51); chorismate mutase (EC 5.4.99.5). Genes: pheA (G3569_13060, A0A6M1T9T9)
  prephenate + H(+) = 3-phenylpyruvate + CO2 + H2O [RHEA:21648]
  chorismate = prephenate [RHEA:13897]
